L-tyrosine biosynthesis in Leucobacter denitrificans

Class: Amino-acid biosynthesis. Proteins placed by automatic annotation (unreviewed entries).

Sub-pathway: (4-hydroxyphenyl)pyruvate from prephenate (NAD(+) route)
Step 1 of 1: prephenate dehydrogenase (EC 1.3.1.12). Genes: H9L06_10510 (A0A7G9S471)
  prephenate + NAD(+) = 3-(4-hydroxyphenyl)pyruvate + CO2 + NADH [RHEA:13869]
